XMP biosynthesis via de novo pathway in Desulfonispora thiosulfatigenes DSM 11270

Class: Purine metabolism. Proteins placed by automatic annotation (unreviewed entries).

Sub-pathway: XMP from IMP
Step 1 of 1: IMP dehydrogenase (EC 1.1.1.205). Genes: guaB (SAMN00017405_1483, A0A1W1VSC5)
  IMP + NAD(+) + H2O = XMP + NADH + H(+) [RHEA:11708]
